# Lysine biosynthesis - Nitrospirillum viridazoti
KEGG pathway nao00300
Organism: Nitrospirillum viridazoti (Prokaryotes > Bacteria > Alphaproteobacteria > Nitrospirillum)
Projected from a reference pathway through KEGG orthologs, so not all of it need apply to this organism.
Class: Metabolism > Amino acid metabolism

Lysine biosynthesis, succinyl-DAP pathway, aspartate => lysine (module M00016, complete in this genome)
Step 1: L-Aspartate => 4-Phospho-L-aspartate. ATP + L-Aspartate <=> ADP + 4-Phospho-L-aspartate (R00480, EC 2.7.2.4). Catalysed by aspartate kinase: Y958_01580.
Step 2: 4-Phospho-L-aspartate => L-Aspartate 4-semialdehyde. L-Aspartate 4-semialdehyde + Orthophosphate + NADP+ <=> 4-Phospho-L-aspartate + NADPH + H+ (R02291, EC 1.2.1.11). Catalysed by aspartate-semialdehyde dehydrogenase: Y958_01175, Y958_10870.
Step 3: L-Aspartate 4-semialdehyde => (2S,4S)-4-Hydroxy-2,3,4,5-tetrahydrodipicolinate. L-Aspartate 4-semialdehyde + Pyruvate <=> (2S,4S)-4-Hydroxy-2,3,4,5-tetrahydrodipicolinate + H2O (R10147, EC 4.3.3.7). Catalysed by 4-hydroxy-tetrahydrodipicolinate synthase: Y958_06955, Y958_15095, Y958_29885.
Step 4: (2S,4S)-4-Hydroxy-2,3,4,5-tetrahydrodipicolinate => 2,3,4,5-Tetrahydrodipicolinate. 2,3,4,5-Tetrahydrodipicolinate + NAD+ + H2O <=> (2S,4S)-4-Hydroxy-2,3,4,5-tetrahydrodipicolinate + NADH + H+ (R04198, EC 1.17.1.8). Catalysed by 4-hydroxy-tetrahydrodipicolinate reductase: Y958_00465. Alternatively: 2,3,4,5-Tetrahydrodipicolinate + NADP+ + H2O <=> (2S,4S)-4-Hydroxy-2,3,4,5-tetrahydrodipicolinate + NADPH + H+ (R04199, EC 1.17.1.8). Catalysed by 4-hydroxy-tetrahydrodipicolinate reductase: Y958_00465.
Step 5: 2,3,4,5-Tetrahydrodipicolinate => N-Succinyl-2-L-amino-6-oxoheptanedioate. Succinyl-CoA + 2,3,4,5-Tetrahydrodipicolinate + H2O <=> CoA + N-Succinyl-2-L-amino-6-oxoheptanedioate (R04365, EC 2.3.1.117). Catalysed by 2,3,4,5-tetrahydropyridine-2,6-dicarboxylate N-succinyltransferase: dapD (Y958_01885).
Step 6: N-Succinyl-2-L-amino-6-oxoheptanedioate <=> N-Succinyl-LL-2,6-diaminoheptanedioate. N-Succinyl-LL-2,6-diaminoheptanedioate + 2-Oxoglutarate <=> N-Succinyl-2-L-amino-6-oxoheptanedioate + L-Glutamate (R04475, EC 2.6.1.17). Catalysed by acetylornithine/N-succinyldiaminopimelate aminotransferase: Y958_12645; N-succinyldiaminopimelate aminotransferase: Y958_10520.
Step 7: N-Succinyl-LL-2,6-diaminoheptanedioate => LL-2,6-Diaminoheptanedioate. N-Succinyl-LL-2,6-diaminoheptanedioate + H2O <=> Succinate + LL-2,6-Diaminoheptanedioate (R02734, EC 3.5.1.18). Catalysed by succinyl-diaminopimelate desuccinylase: Y958_01880.
Step 8: LL-2,6-Diaminoheptanedioate <=> meso-2,6-Diaminoheptanedioate (R02735, EC 5.1.1.7). Catalysed by diaminopimelate epimerase: Y958_10985.
Step 9: meso-2,6-Diaminoheptanedioate => L-Lysine. meso-2,6-Diaminoheptanedioate <=> L-Lysine + CO2 (R00451, EC 4.1.1.20). Catalysed by diaminopimelate decarboxylase: lysA (Y958_02380).

Further reactions
* meso-2,6-Diaminoheptanedioate => UDP-N-acetylmuramoyl-L-alanyl-gamma-D-glutamyl-meso-2,6-diaminopimelate. ATP + UDP-N-acetylmuramoyl-L-alanyl-D-glutamate + meso-2,6-Diaminoheptanedioate <=> ADP + Orthophosphate + UDP-N-acetylmuramoyl-L-alanyl-gamma-D-glutamyl-meso-2,6-diaminopimelate (R02788, EC 6.3.2.13). Catalysed by UDP-N-acetylmuramoyl-L-alanyl-D-glutamate--2,6-diaminopimelate ligase: Y958_09990.
* UDP-N-acetylmuramoyl-L-alanyl-gamma-D-glutamyl-meso-2,6-diaminopimelate => UDP-N-acetylmuramoyl-L-alanyl-D-glutamyl-6-carboxy-L-lysyl-D-alanyl-D-alanine. ATP + UDP-N-acetylmuramoyl-L-alanyl-gamma-D-glutamyl-meso-2,6-diaminopimelate + D-Alanyl-D-alanine <=> ADP + Orthophosphate + UDP-N-acetylmuramoyl-L-alanyl-D-glutamyl-6-carboxy-L-lysyl-D-alanyl-D-alanine (R04617, EC 6.3.2.10). Catalysed by UDP-N-acetylmuramoyl-tripeptide--D-alanyl-D-alanine ligase: Y958_09995.
* L-Homoserine <=> L-Aspartate 4-semialdehyde. L-Homoserine + NAD+ <=> L-Aspartate 4-semialdehyde + NADH + H+ (R01773, EC 1.1.1.3). Catalysed by homoserine dehydrogenase: Y958_14470.
* L-Homoserine <=> L-Aspartate 4-semialdehyde. L-Homoserine + NADP+ <=> L-Aspartate 4-semialdehyde + NADPH + H+ (R01775, EC 1.1.1.3). Catalysed by homoserine dehydrogenase: Y958_14470.

Modules complete in this genome
* Lysine biosynthesis, succinyl-DAP pathway, aspartate => lysine (M00016)
